Organism: Mycoplana azooxidifex. Proteins placed by automatic annotation (unreviewed entries).

Sub-pathway: L-homocysteine from O-succinyl-L-homoserine
Step 1 of 1. Genes: metZ (GGQ64_001429, A0A7W6D3S9)
  O-succinyl-L-homoserine + hydrogen sulfide = L-homocysteine + succinate [RHEA:27826]

Sub-pathway: L-homoserine from L-aspartate
Step 1 of 3: aspartate kinase (EC 2.7.2.4). Genes: GGQ64_001899 (A0A7W6GKA2)
  L-aspartate + ATP = 4-phospho-L-aspartate + ADP [RHEA:23776]
Step 2 of 3: aspartate-semialdehyde dehydrogenase (EC 1.2.1.11). Genes: asd (GGQ64_002257, A0A7W6GJA0)
  L-aspartate 4-semialdehyde + phosphate + NADP(+) = 4-phospho-L-aspartate + NADPH + H(+) [RHEA:24284]

Sub-pathway: L-methionine from L-homocysteine (MetH route)
Step 1 of 1: methionine synthase (EC 2.1.1.13). Genes: GGQ64_002194 (A0A7W6DDJ5)
  (6S)-5-methyl-5,6,7,8-tetrahydrofolate + L-homocysteine = (6S)-5,6,7,8-tetrahydrofolate + L-methionine [RHEA:11172]

Sub-pathway: O-acetyl-L-homoserine from L-homoserine
Step 1 of 1: homoserine O-acetyltransferase (EC 2.3.1.31). Genes: metAA (GGQ64_002140, A0A7W6GIW8)
  L-homoserine + acetyl-CoA = O-acetyl-L-homoserine + CoA [RHEA:13701]

Not placed at a step:
Other members. Genes: GGQ64_005074 (A0A7W6DIV5), GGQ64_002946 (A0A7W6GJX9)

Pathway: L-methionine biosynthesis via de novo pathway (amino-acid biosynthesis) in Mycoplana azooxidifex.
